Lyases: phosphorus-oxygen lyases (EC 4.6) in the metabolic network rhea_RHOBA of Rhodopirellula baltica (strain DSM 10527 / NCIMB 13988 / SH1)

- cyclic pyranopterin monophosphate synthase: (8S)-3',8-cyclo-7,8-dihydroguanosine 5'-triphosphate <=> cyclic pyranopterin phosphate + diphosphate [generic compartment 1]. Genes: RB7175. EC 4.6.1.17
- 2-C-methyl-D-erythritol 2,4-cyclodiphosphate synthase: CMP + 2-C-methyl-D-erythritol 2,4-cyclic diphosphate <=> 4-CDP-2-C-methyl-D-erythritol 2-phosphate [generic compartment 1]. Genes: RB3451. EC 4.6.1.12
